Pyrimidine metabolism - Deinococcus superficialis VB343
KEGG pathway dsj00240
Organism: Deinococcus superficialis VB343 (Prokaryotes > Bacteria > Deinococcota > Deinococcales)
The steps and any description are KEGG's general ones. This genome's genes are matched to them by orthology.
Only part of this genome's gene assignments is listed here.
Class: Metabolism > Nucleotide metabolism

Reactions
* Orotate + 5-Phospho-alpha-D-ribose 1-diphosphate <=> Orotidine 5'-phosphate. Orotidine 5'-phosphate + Diphosphate <=> Orotate + 5-Phospho-alpha-D-ribose 1-diphosphate (R01870, EC 2.4.2.10). Catalysed by orotate phosphoribosyltransferase: pyrE (ACINK0_01145).
* dTMP => dTDP. ATP + dTMP <=> ADP + dTDP (R02094, EC 2.7.4.9). Catalysed by dTMP kinase: tmk (ACINK0_04560).
* UMP => Uridine. UMP + H2O <=> Uridine + Orthophosphate (R00963, EC 3.1.3.5). Catalysed by 5'/3'-nucleotidase: surE (ACINK0_04290).
* Uridine => UMP. ATP + Uridine <=> ADP + UMP (R00964, EC 2.7.1.48). Catalysed by uridine kinase: udk (ACINK0_03265).
* Uridine => UMP. UTP + Uridine <=> UDP + UMP (R00967). Catalysed by uridine kinase: udk.
* Uridine => UMP. GTP + Uridine <=> GDP + UMP (R00968, EC 2.7.1.48). Catalysed by uridine kinase: udk.
* Uridine => UMP. ITP + Uridine <=> IDP + UMP (R00970). Catalysed by uridine kinase: udk.
* Uridine => UMP. dGTP + Uridine <=> dGDP + UMP (R01880). Catalysed by uridine kinase: udk.
* Uridine => UMP. dTTP + Uridine <=> dTDP + UMP (R02097). Catalysed by uridine kinase: udk.
* Uridine => UMP. dCTP + Uridine <=> dCDP + UMP (R02327). Catalysed by uridine kinase: udk.
* Uridine => UMP. dUTP + Uridine <=> dUDP + UMP (R02332). Catalysed by uridine kinase: udk.
* dUMP => dUDP. ATP + dUMP <=> ADP + dUDP (R02098, EC 2.7.4.9). Catalysed by dTMP kinase: tmk.
* dUMP => Deoxyuridine. dUMP + H2O <=> Deoxyuridine + Orthophosphate (R02102, EC 3.1.3.5). Catalysed by 5'/3'-nucleotidase: surE.
* dTMP => Thymidine. dTMP + H2O <=> Thymidine + Orthophosphate (R01569, EC 3.1.3.5). Catalysed by 5'/3'-nucleotidase: surE.
* Cytidine => CMP. ATP + Cytidine <=> ADP + CMP (R00513, EC 2.7.1.48). Catalysed by uridine kinase: udk.
* CMP => Cytidine. CMP + H2O <=> Cytidine + Orthophosphate (R00511, EC 3.1.3.5). Catalysed by 5'/3'-nucleotidase: surE.
* Cytidine => CMP. UTP + Cytidine <=> UDP + CMP (R00516). Catalysed by uridine kinase: udk.
* dCMP => Deoxycytidine. dCMP + H2O <=> Deoxycytidine + Orthophosphate (R01664, EC 3.1.3.5). Catalysed by 5'/3'-nucleotidase: surE.
* Deoxycytidine => Deoxyuridine. Deoxycytidine + H2O <=> Deoxyuridine + Ammonia (R02485, EC 3.5.4.5). Catalysed by cytidine deaminase: cdd (ACINK0_01475).
* Cytidine => CMP. GTP + Cytidine <=> GDP + CMP (R00517, EC 2.7.1.48). Catalysed by uridine kinase: udk.
* Cytidine => CMP. dATP + Cytidine <=> dADP + CMP (R01548). Catalysed by uridine kinase: udk.
* Cytidine => Uridine. Cytidine + H2O <=> Uridine + Ammonia (R01878, EC 3.5.4.5). Catalysed by cytidine deaminase: cdd.
* Cytidine => CMP. dGTP + Cytidine <=> dGDP + CMP (R02091). Catalysed by uridine kinase: udk.
* Cytidine => CMP. dCTP + Cytidine <=> dCDP + CMP (R02371). Catalysed by uridine kinase: udk.
* Cytidine => CMP. dUTP + Cytidine <=> dUDP + CMP (R02372). Catalysed by uridine kinase: udk.
* 3'-UMP => Uridine. 3'-UMP + H2O <=> Uridine + Orthophosphate (R01877, EC 3.1.3.6). Catalysed by 5'/3'-nucleotidase: surE.
* 3'-CMP => Cytidine. 3'-CMP + H2O <=> Cytidine + Orthophosphate (R02370, EC 3.1.3.6). Catalysed by 5'/3'-nucleotidase: surE.
